Oxidoreductases: acting on the CH-CH group of donors (EC 1.3) in the metabolic network seed_Seed83332_1 of Mycobacterium tuberculosis (strain ATCC 25618 / H37Rv)

- 4-methyl-trans-hex-2-enoyl-ACP:NAD+ oxidoreductase (A-specific) (rxn05433): NADH + 4-methyl-trans-hex-2-enoyl-ACP => NAD(+) + 4-methyl-hexanoyl-ACP [cytoplasm]. Genes: peg.1486. EC 1.3.1.0
- 6-methyl-trans-oct-2-enoyl-ACP:NAD+ oxidoreductase (A-specific) (rxn05434): NADH + 6-methyl-trans-oct-2-enoyl-ACP => NAD(+) + 6-methyl-octanoyl-ACP [cytoplasm]. Genes: peg.1486. EC 1.3.1.0
- 8-methyl-trans-dec-2-enoyl-ACP:NAD+ oxidoreductase (A-specific) (rxn05435): NADH + 8-methyl-trans-dec-2-enoyl-ACP => NAD(+) + 8-methyl-decanoyl-ACP [cytoplasm]. Genes: peg.1486. EC 1.3.1.0
- 10-methyl-trans-dodec-2-enoyl-ACP:NAD+ oxidoreductase (A-specific) (rxn05436): NADH + 10-methyl-trans-dodec-2-enoyl-ACP => NAD(+) + 10-methyl-dodecanoyl-ACP [cytoplasm]. Genes: peg.1486. EC 1.3.1.0
- 12-methyl-trans-tetra-dec-2-enoyl-ACP:NAD+ oxidoreductase (A-specific) (rxn05437): NADH + 12-methyl-trans-tetra-dec-2-enoyl-ACP => NAD(+) + 12-methyl-tetra-decanoyl-ACP [cytoplasm]. Genes: peg.1486. EC 1.3.1.0
- 14-methyl-trans-hexa-dec-2-enoyl-ACP:NAD+ oxidoreductase (A-specific) (rxn05438): NADH + 14-methyl-trans-hexa-dec-2-enoyl-ACP => NAD(+) + 14-methyl-hexa-decanoyl-ACP [cytoplasm]. Genes: peg.1486. EC 1.3.1.0
- 5-methyl-trans-hex-2-enoyl-ACP:NAD+ oxidoreductase (A-specific) (rxn05439): NADH + 5-methyl-trans-hex-2-enoyl-ACP => NAD(+) + 5-methyl-hexanoyl-ACP [cytoplasm]. Genes: peg.1486. EC 1.3.1.0
- 7-methyl-trans-oct-2-enoyl-ACP:NAD+ oxidoreductase (A-specific) (rxn05440): NADH + 7-methyl-trans-oct-2-enoyl-ACP => NAD(+) + 7-methyl-octanoyl-ACP [cytoplasm]. Genes: peg.1486. EC 1.3.1.0
- 9-methyl-trans-dec-2-enoyl-ACP:NAD+ oxidoreductase (A-specific) (rxn05441): NADH + 9-methyl-trans-dec-2-enoyl-ACP => NAD(+) + 9-methyl-decanoyl-ACP [cytoplasm]. Genes: peg.1486. EC 1.3.1.0
- 11-methyl-trans-dodec-2-enoyl-ACP:NAD+ oxidoreductase (A-specific) (rxn05442): NADH + 11-methyl-trans-dodec-2-enoyl-ACP => NAD(+) + 11-methyl-dodecanoyl-ACP [cytoplasm]. Genes: peg.1486. EC 1.3.1.0
- 13-methyl-trans-tetra-dec-2-enoyl-ACP:NAD+ oxidoreductase (A-specific) (rxn05443): NADH + 13-methyl-trans-tetra-dec-2-enoyl-ACP => NAD(+) + 13-methyl-tetra-decanoyl-ACP [cytoplasm]. Genes: peg.1486. EC 1.3.1.0
- 15-methyl-trans-hexa-dec-2-enoyl-ACP:NAD+ oxidoreductase (A-specific) (rxn05444): NADH + 15-methyl-trans-hexa-dec-2-enoyl-ACP => NAD(+) + 15-methyl-hexa-decanoyl-ACP [cytoplasm]. Genes: peg.1486. EC 1.3.1.0
- 4-methyl-trans-pent-2-enoyl-ACP:NAD+ oxidoreductase (A-specific) (rxn05445): NADH + 4-methyl-trans-pent-2-enoyl-ACP => NAD(+) + 4-methyl-pentanoyl-ACP [cytoplasm]. Genes: peg.1486. EC 1.3.1.0
- 6-methyl-trans-hept-2-enoyl-ACP:NAD+ oxidoreductase (A-specific) (rxn05446): NADH + 6-methyl-trans-hept-2-enoyl-ACP => NAD(+) + 6-methyl-heptanoyl-ACP [cytoplasm]. Genes: peg.1486. EC 1.3.1.0
- 8-methyl-trans-non-2-enoyl-ACP:NAD+ oxidoreductase (A-specific) (rxn05447): NADH + 8-methyl-trans-non-2-enoyl-ACP => NAD(+) + 8-methyl-nonanoyl-ACP [cytoplasm]. Genes: peg.1486. EC 1.3.1.0
- 10-methyl-trans-undec-2-enoyl-ACP:NAD+ oxidoreductase (A-specific) (rxn05448): NADH + 10-methyl-trans-undec-2-enoyl-ACP => NAD(+) + 10-methyl-undecanoyl-ACP [cytoplasm]. Genes: peg.1486. EC 1.3.1.0
- 12-methyl-trans-tridec-2-enoyl-ACP:NAD+ oxidoreductase (A-specific) (rxn05449): NADH + 12-methyl-trans-tridec-2-enoyl-ACP => NAD(+) + 12-methyl-tridecanoyl-ACP [cytoplasm]. Genes: peg.1486. EC 1.3.1.0
- 14-methyl-trans-pentadec-2-enoyl-ACP:NAD+ oxidoreductase (A-specific) (rxn05450): NADH + 14-methyl-trans-pentadec-2-enoyl-ACP => NAD(+) + 14-methyl-pentadecanoyl-ACP [cytoplasm]. Genes: peg.1486. EC 1.3.1.0
- trans-Octodec-2-enoyl-ACP:NAD+ oxidoreductase (A-specific) (rxn05464): NADH + trans-Octodec-2-enoyl-ACP => NAD(+) + Octodecanoyl-ACP [cytoplasm]. Genes: peg.1486. EC 1.3.1.0
- Butyryl-[acyl-carrier protein]:malonyl-CoA C-acyltransferase(decarboxylating, oxoacyl- and enoyl-reducing) (rxn05322): NADH + trans-but-2-enoyl-[acp] => NAD(+) + Butyryl-ACP [cytoplasm]. Genes: peg.1486. EC 1.3.1.9, 2.3.1.86
- Dodecanoyl-[acyl-carrier protein]:malonyl-CoA C-acyltransferase(decarboxylating, oxoacyl- and enoyl-reducing) (rxn05324): NADH + trans-Dodec-2-enoyl-[acp] => NAD(+) + Dodecanoyl-ACP [cytoplasm]. Genes: peg.1486. EC 1.3.1.9, 2.3.1.86
- Hexanoyl-[acyl-carrier protein]:malonyl-CoA C-acyltransferase(decarboxylating, oxoacyl- and enoyl-reducing) (rxn05326): NADH + (2E)-Hexenoyl-[acp] => NAD(+) + Hexanoyl-ACP [cytoplasm]. Genes: peg.1486. EC 1.3.1.9, 2.3.1.86
- Octanoyl-[acyl-carrier protein]:malonyl-CoA C-acyltransferase(decarboxylating, oxoacyl- and enoyl-reducing) (rxn05325): NADH + (2E)-Octenoyl-[acp] => NAD(+) + Octanoyl-ACP [cytoplasm]. Genes: peg.1486. EC 1.3.1.9, 2.3.1.86
- Decanoyl-[acyl-carrier protein]:malonyl-CoA C-acyltransferase(decarboxylating, oxoacyl- and enoyl-reducing) (rxn05327): NADH + trans-Dec-2-enoyl-[acp] => NAD(+) + Decanoyl-ACP [cytoplasm]. Genes: peg.1486. EC 1.3.1.9, 2.3.1.86
- Tetradecanoyl-[acyl-carrier protein]:malonyl-CoA C-acyltransferase(decarboxylating, oxoacyl- and enoyl-reducing) (rxn05323): NADH + (2E)-Tetradecenoyl-[acp] => NAD(+) + myristoyl-[acyl-carrier protein] [cytoplasm]. Genes: peg.1486. EC 1.3.1.9, 2.3.1.86
- Hexadecanoyl-[acyl-carrier protein]:malonyl-CoA C-acyltransferase(decarboxylating, oxoacyl- and enoyl-reducing) (rxn05328): NADH + trans-Hexadec-2-enoyl-[acp] => NAD(+) + palmitoyl-[acyl-carrier protein] [cytoplasm]. Genes: peg.1486. EC 1.3.1.9
- trans-2-hexenoyl-CoA  reductase (NAD+) (rxn10010): (2E)-hexenoyl-CoA + NADH + H(+) => hexanoyl-CoA + NAD(+) [cytoplasm]. Genes: peg.215 or peg.3277 or peg.874 or peg.2791 or peg.752 or (peg.3566 and peg.3567). EC 1.3.1.44
- UDP-N-acetylmuramate:NADP+ oxidoreductase (rxn02285): NADPH + H(+) + UDP-N-acetyl-3-O-(1-carboxyvinyl)-alpha-D-glucosamine => UDP-N-acetyl-alpha-D-muramate + NADP(+) [cytoplasm]. Genes: peg.482. EC 1.3.1.98
- acyl-CoA dehydrogenase (octanoyl-CoA) (rxn10011): (2E)-octenoyl-CoA + NADH + H(+) => octanoyl-CoA + NAD(+) [cytoplasm]. Genes: peg.215 or peg.3277 or peg.874 or peg.2791 or peg.752 or (peg.3566 and peg.3567). EC 1.3.99.3
- acyl-CoA dehydrogenase (dodecanoyl-CoA) (rxn10013): (2E)-dodecenoyl-CoA + NADH + H(+) => dodecanoyl-CoA + NAD(+) [cytoplasm]. Genes: peg.215 or peg.3277 or peg.874 or peg.2791 or peg.752 or (peg.3566 and peg.3567). EC 1.3.1.9
- acyl-CoA dehydrogenase (tetradecanoyl-CoA) (rxn10014): (2E)-tetradecenoyl-CoA + NADH + H(+) => tetradecanoyl-CoA + NAD(+) [cytoplasm]. Genes: peg.215 or peg.3277 or peg.874 or peg.2791 or peg.752 or (peg.3566 and peg.3567). EC 1.3.99.3
- acyl-CoA dehydrogenase (hexadecanoyl-CoA) (rxn05732): (2E)-hexadecenoyl-CoA + NADH + H(+) => hexadecanoyl-CoA + NAD(+) [cytoplasm]. Genes: peg.215 or peg.3277 or peg.874 or peg.2791 or peg.752 or (peg.3566 and peg.3567). EC 1.3.1.38
- isobutyryl-CoA dehydrogenase (rxn01924): 2-methylpropanoyl-CoA + FAD <=> 2-methylpropenoyl-CoA + FADH2 + 2 H(+) [cytoplasm]. Genes: peg.3142. EC 1.3.8, 1.3.8.-, 1.3.99, 1.3.99.12
- R05812 (rxn04050): NADP(+) + Co-precorrin-6B <=> NADPH + Cobalt-precorrin 6 + H(+) [cytoplasm]. Genes: peg.2072. EC 1.3.1.54
- (S)-2-methylbutanoyl-CoA:oxygen 2,3-oxidoreductase (rxn02268): 2 (2S)-2-methylbutanoyl-CoA + O2 => 2 (2E)-2-methylbut-2-enoyl-CoA + 2 H2O [cytoplasm]. Genes: peg.215 or peg.3277 or peg.874 or peg.2791 or peg.752 or (peg.3566 and peg.3567). EC 1.3.99.2
- 3-methylbutanoyl-CoA:(acceptor) 2,3-oxidoreductase (rxn02866): 3-methylbut-2-enoyl-CoA + FADH2 + 2 H(+) <=> 3-methylbutanoyl-CoA + FAD [cytoplasm]. Genes: peg.976 or peg.2502 or peg.973. EC 1.3.8.4
- Succinate:(acceptor) oxidoreductase (rxn00288): FADH2 + 2 H(+) + fumarate <=> FAD + succinate [cytoplasm]. Genes: (peg.1554 and peg.1555 and peg.1556 and peg.1557) or (peg.247 and peg.248) or (peg.3319 and peg.3320 and peg.3321 and peg.3322). EC 1.3.5.1
- L-arogenate:NAD+ oxidoreductase (rxn00525): NAD(+) + L-arogenate => NADH + L-tyrosine + CO2 [cytoplasm]. Genes: peg.3757. EC 1.3.1.43, 1.3.1.79
- L-arogenate:NADP+ oxidoreductase (rxn00526): NADP(+) + L-arogenate => L-tyrosine + NADPH + CO2 [cytoplasm]. Genes: peg.3757. EC 1.3.1.78
- protoporphyrinogen-IX:oxygen oxidoreductase (rxn02304): 2 Protoporphyrin + 6 H2O <=> 2 protoporphyrinogen IX + 3 O2 [cytoplasm]. Genes: peg.2679. EC 1.3.3.4
- S-Adenosyl-L-methionine:uroporphyrin-III C-methyltransferase (rxn02774): NADH + H(+) + sirohydrochlorin <=> NAD(+) + Precorrin 2 [cytoplasm]. Genes: peg.511 or peg.2849. EC 1.3.1.76
- precorrin-6Y:NADP+ oxidoreductase (rxn03492): Precorrin 6A + NADPH + 3 H(+) <=> NADP(+) + precorrin-6B [cytoplasm]. Genes: peg.2072. EC 1.3.1.54
- Butanoyl-CoA:(acceptor) 2,3-oxidoreductase (rxn00868): NADH + (2E)-butenoyl-CoA + H(+) => butanoyl-CoA + NAD(+) [cytoplasm]. Genes: peg.215 or peg.3277 or peg.874 or peg.2791 or peg.752 or (peg.3566 and peg.3567). EC 1.3.1.44, 1.3.1.9
- Branched-chain acyl-CoA dehydrogenase (rxn02270): FADH2 + (2E)-2-methylbut-2-enoyl-CoA + 2 H(+) <=> FAD + (2S)-2-methylbutanoyl-CoA [cytoplasm]. Genes: peg.3142. EC 1.3.99.12, 1.3.99.3
- (S)-dihydroorotate:quinone oxidoreductase (rxn08335): ubiquinone-8 + (S)-dihydroorotate => ubiquinol-8 + orotate [cytoplasm]. Genes: peg.2141. EC 1.3.5.2
- fumarate reductase complex (i.e. FRD, involved in anaerobic respiration, repressed in aerobic respiration) (rxn09272): ubiquinol-8 + fumarate <=> ubiquinone-8 + succinate [cytoplasm]. Genes: (peg.1554 and peg.1555 and peg.1556 and peg.1557) or (peg.1554 and peg.1555 and peg.1556 and peg.1557 and peg.3319 and peg.3320 and peg.3321 and peg.3322) or (peg.247 and peg.248) or (peg.3319 and peg.3320 and peg.3321 and peg.3322). EC 1.3.5.1
- Butanoyl-CoA:oxygen 2-oxidoreductase (rxn00872): butanoyl-CoA + FAD <=> FADH2 + (2E)-butenoyl-CoA + 2 H(+) [cytoplasm]. Genes: peg.976 or peg.2502 or peg.973. EC 1.3.8.7, 1.3.8.1
- dihydroorotic acid (menaquinone-8) (rxn08336): (S)-dihydroorotate + menaquinone-8 => menaquinol-8 + orotate [cytoplasm]. Genes: peg.2141. EC 1.3.3.1
- fumarate reductase (rxn08527): menaquinol-8 + fumarate <=> menaquinone-8 + succinate [cytoplasm]. Genes: (peg.1554 and peg.1555 and peg.1556 and peg.1557) or (peg.1554 and peg.1555 and peg.1556 and peg.1557 and peg.3319 and peg.3320 and peg.3321 and peg.3322) or (peg.247 and peg.248) or (peg.3319 and peg.3320 and peg.3321 and peg.3322). EC 1.3.99.1
- Coproporphyrinogen:oxygen oxidoreductase(decarboxylating) (rxn02303): 2 CO2 + protoporphyrinogen IX + 2 H2O <=> 2 H(+) + O2 + coproporphyrinogen III [cytoplasm]. Genes: peg.2390. EC 1.3.3.3
- (S)-dihydroorotate:fumarate oxidoreductase (rxn01360): (S)-dihydroorotate + O2 => orotate + H2O2 [cytoplasm]. Genes: peg.2141. EC 1.3.98.1
- fumarate reductase (rxn08528): 2-demethylmenaquinone-8 + succinate <=> 2-demethylmenaquinol-8 + fumarate [cytoplasm]. Genes: (peg.1554 and peg.1555 and peg.1556 and peg.1557) or (peg.1554 and peg.1555 and peg.1556 and peg.1557 and peg.3319 and peg.3320 and peg.3321 and peg.3322) or (peg.247 and peg.248) or (peg.3319 and peg.3320 and peg.3321 and peg.3322). EC 1.3.99.1
